Regulon: BGIOSGA019620 targets
Species: Oryza sativa Indica Group
Database: PlantRegMap
Method: promoter scan with the factor's binding motif, no further support

Genes with the motif in their promoter (575):
BGIOSGA035884, BGIOSGA020459, BGIOSGA029514, BGIOSGA025860, BGIOSGA028011, BGIOSGA034760, BGIOSGA006180, BGIOSGA019017, BGIOSGA010622, BGIOSGA029323, BGIOSGA021170, BGIOSGA009980, BGIOSGA000366, BGIOSGA005148, BGIOSGA037146, BGIOSGA023086, BGIOSGA036486, BGIOSGA018744, BGIOSGA019920, BGIOSGA014799, BGIOSGA018225, BGIOSGA011244, BGIOSGA033506, BGIOSGA035004, BGIOSGA031441,
BGIOSGA002407, BGIOSGA001724, BGIOSGA025894, BGIOSGA037421, BGIOSGA022237, BGIOSGA023510, BGIOSGA001170, BGIOSGA000131, BGIOSGA030625, BGIOSGA013884, BGIOSGA029339, BGIOSGA027463, BGIOSGA007568, BGIOSGA013940, BGIOSGA012025, BGIOSGA012693, BGIOSGA018584, BGIOSGA010559, BGIOSGA006103, BGIOSGA018705, BGIOSGA027985, BGIOSGA001694, BGIOSGA021988, BGIOSGA015510, BGIOSGA020451,
BGIOSGA007560, BGIOSGA023356, BGIOSGA014196, BGIOSGA021408, BGIOSGA023948, BGIOSGA018706, BGIOSGA018900, BGIOSGA021857, BGIOSGA029195, BGIOSGA034996, BGIOSGA017017, BGIOSGA036529, BGIOSGA030780, BGIOSGA012201, BGIOSGA007096, BGIOSGA009337, BGIOSGA026976, BGIOSGA024783, BGIOSGA026556, BGIOSGA008337, BGIOSGA011436, BGIOSGA031781, BGIOSGA027398, BGIOSGA034564, BGIOSGA005283,
BGIOSGA038109, BGIOSGA011270, BGIOSGA003740, BGIOSGA011288, BGIOSGA014390, BGIOSGA021169, BGIOSGA032169, BGIOSGA027493, BGIOSGA035877, BGIOSGA006612, BGIOSGA031853, BGIOSGA032951, BGIOSGA028324, BGIOSGA014793, BGIOSGA029014, BGIOSGA028815, BGIOSGA004410, BGIOSGA038592, BGIOSGA023331, BGIOSGA006108, BGIOSGA019522, BGIOSGA021686, BGIOSGA015308, BGIOSGA007365, BGIOSGA000596,
BGIOSGA015004, BGIOSGA032385, BGIOSGA014662, BGIOSGA025251, BGIOSGA039485, BGIOSGA035007, BGIOSGA036652, BGIOSGA030649, BGIOSGA036084, BGIOSGA018141, BGIOSGA030227, BGIOSGA027624, BGIOSGA038803, BGIOSGA009706, BGIOSGA001798, BGIOSGA027516, BGIOSGA022333, BGIOSGA038113, BGIOSGA016093, BGIOSGA009691, BGIOSGA035432, BGIOSGA019573, BGIOSGA023857, BGIOSGA038395, BGIOSGA005127,
BGIOSGA015209, BGIOSGA035111, BGIOSGA021396, BGIOSGA018724, BGIOSGA007367, BGIOSGA016153, BGIOSGA040672, BGIOSGA034935, BGIOSGA007559, BGIOSGA021589, BGIOSGA007415, BGIOSGA003848, BGIOSGA011697, BGIOSGA005512, BGIOSGA029999, BGIOSGA036018, BGIOSGA000508, BGIOSGA037066, BGIOSGA034034, BGIOSGA002851, BGIOSGA020808, BGIOSGA021976, BGIOSGA031774, BGIOSGA035631, BGIOSGA021426,
BGIOSGA023043, BGIOSGA032515, BGIOSGA026084, BGIOSGA034398, BGIOSGA004780, BGIOSGA036886, BGIOSGA000802, BGIOSGA003123, BGIOSGA001634, BGIOSGA034467, BGIOSGA012075, BGIOSGA007596, BGIOSGA018174, BGIOSGA026729, BGIOSGA027371, BGIOSGA002014, BGIOSGA016932, BGIOSGA007937, BGIOSGA019459, BGIOSGA022845, BGIOSGA019346, BGIOSGA004654, BGIOSGA035751, BGIOSGA022036, BGIOSGA038612,
BGIOSGA017596, BGIOSGA031815, BGIOSGA023144, BGIOSGA007124, BGIOSGA035833, BGIOSGA022585, BGIOSGA029183, BGIOSGA037716, BGIOSGA019029, BGIOSGA031566, BGIOSGA035991, BGIOSGA031478, BGIOSGA000217, BGIOSGA016229, BGIOSGA014343, BGIOSGA000578, BGIOSGA006520, BGIOSGA003408, BGIOSGA009013, BGIOSGA019828, BGIOSGA007834, BGIOSGA037542, BGIOSGA006169, BGIOSGA009948, BGIOSGA004851,
BGIOSGA025727, BGIOSGA027373, BGIOSGA009079, BGIOSGA023317, BGIOSGA011732, BGIOSGA024008, BGIOSGA004624, BGIOSGA006492, BGIOSGA016828, BGIOSGA010980, BGIOSGA033421, BGIOSGA021102, BGIOSGA005057, BGIOSGA028669, BGIOSGA033094, BGIOSGA012841, BGIOSGA037469, BGIOSGA025240, BGIOSGA008732, BGIOSGA027240, BGIOSGA032296, BGIOSGA007684, BGIOSGA031771, BGIOSGA003926, BGIOSGA029179,
BGIOSGA021793, BGIOSGA005636, BGIOSGA029551, BGIOSGA018758, BGIOSGA002635, BGIOSGA000084, BGIOSGA010663, BGIOSGA035763, BGIOSGA037628, BGIOSGA019240, BGIOSGA011158, BGIOSGA005316, BGIOSGA016241, BGIOSGA023403, BGIOSGA039352, BGIOSGA035718, BGIOSGA035638, BGIOSGA008835, BGIOSGA008593, BGIOSGA000333, BGIOSGA026653, BGIOSGA000629, BGIOSGA031590, BGIOSGA026874, BGIOSGA017132,
BGIOSGA040460, BGIOSGA025872, BGIOSGA022696, BGIOSGA015727, BGIOSGA035273, BGIOSGA027830, BGIOSGA021800, BGIOSGA033836, BGIOSGA016794, BGIOSGA020918, BGIOSGA015804, BGIOSGA035673, BGIOSGA025936, BGIOSGA010358, BGIOSGA029021, BGIOSGA029986, BGIOSGA033749, BGIOSGA000215, BGIOSGA004008, BGIOSGA019041, BGIOSGA022253, BGIOSGA024267, BGIOSGA030125, BGIOSGA003798, BGIOSGA002582,
BGIOSGA028188, BGIOSGA029041, BGIOSGA004874, BGIOSGA018183, BGIOSGA010982, BGIOSGA028697, BGIOSGA001532, BGIOSGA002700, BGIOSGA017738, BGIOSGA039309, BGIOSGA002484, BGIOSGA018168, BGIOSGA013361, BGIOSGA027470, BGIOSGA021859, BGIOSGA003557, BGIOSGA035314, BGIOSGA002813, BGIOSGA036598, BGIOSGA035032, BGIOSGA027297, BGIOSGA036621, BGIOSGA019036, BGIOSGA000748, BGIOSGA036005,
BGIOSGA016678, BGIOSGA007359, BGIOSGA035642, BGIOSGA025719, BGIOSGA012643, BGIOSGA039121, BGIOSGA027317, BGIOSGA007557, BGIOSGA009014, BGIOSGA022836, BGIOSGA028135, BGIOSGA007835, BGIOSGA031674, BGIOSGA034178, BGIOSGA016339, BGIOSGA037441, BGIOSGA028764, BGIOSGA037636, BGIOSGA039697, BGIOSGA034801, BGIOSGA016940, BGIOSGA006392, BGIOSGA024191, BGIOSGA014284, BGIOSGA003751,
BGIOSGA009530, BGIOSGA001978, BGIOSGA032972, BGIOSGA020846, BGIOSGA024044, BGIOSGA033079, BGIOSGA005235, BGIOSGA024890, BGIOSGA033774, BGIOSGA020643, BGIOSGA013041, BGIOSGA036179, BGIOSGA005155, BGIOSGA033111, BGIOSGA004248, BGIOSGA009521, BGIOSGA008420, BGIOSGA013733, BGIOSGA019775, BGIOSGA024235, BGIOSGA020705, BGIOSGA024117, BGIOSGA023393, BGIOSGA040043, BGIOSGA033977,
BGIOSGA017913, BGIOSGA028174, BGIOSGA015293, BGIOSGA036724, BGIOSGA023671, BGIOSGA035396, BGIOSGA034084, BGIOSGA012804, BGIOSGA027532, BGIOSGA015989, BGIOSGA000201, BGIOSGA021892, BGIOSGA020623, BGIOSGA014769, BGIOSGA013154, BGIOSGA035584, BGIOSGA013071, BGIOSGA019860, BGIOSGA007266, BGIOSGA023802, BGIOSGA029291, BGIOSGA025005, BGIOSGA033476, BGIOSGA040474, BGIOSGA022740,
BGIOSGA015816, BGIOSGA038152, BGIOSGA006128, BGIOSGA027164, BGIOSGA015622, BGIOSGA037599, BGIOSGA035617, BGIOSGA009420, BGIOSGA037041, BGIOSGA013759, BGIOSGA018075, BGIOSGA005024, BGIOSGA018832, BGIOSGA024885, BGIOSGA032397, BGIOSGA035322, BGIOSGA003279, BGIOSGA038540, BGIOSGA034936, BGIOSGA038293, BGIOSGA034377, BGIOSGA013218, BGIOSGA001635, BGIOSGA003913, BGIOSGA025208,
BGIOSGA028164, BGIOSGA021452, BGIOSGA001178, BGIOSGA033565, BGIOSGA031578, BGIOSGA033754, BGIOSGA000900, BGIOSGA036147, BGIOSGA023552, BGIOSGA023708, BGIOSGA030933, BGIOSGA011470, BGIOSGA035275, BGIOSGA035888, BGIOSGA031975, BGIOSGA011654, BGIOSGA000128, BGIOSGA036851, BGIOSGA032466, BGIOSGA006343, BGIOSGA023762, BGIOSGA017107, BGIOSGA009558, BGIOSGA019266, BGIOSGA018841,
BGIOSGA023929, BGIOSGA024327, BGIOSGA034156, BGIOSGA009601, BGIOSGA033348, BGIOSGA021675, BGIOSGA011211, BGIOSGA027399, BGIOSGA016699, BGIOSGA013697, BGIOSGA019698, BGIOSGA016584, BGIOSGA017288, BGIOSGA034263, BGIOSGA032857, BGIOSGA007117, BGIOSGA009057, BGIOSGA027429, BGIOSGA023959, BGIOSGA024721, BGIOSGA021212, BGIOSGA034802, BGIOSGA034954, BGIOSGA038747, BGIOSGA001464,
BGIOSGA022679, BGIOSGA007998, BGIOSGA018995, BGIOSGA027343, BGIOSGA003219, BGIOSGA006260, BGIOSGA005185, BGIOSGA030123, BGIOSGA037151, BGIOSGA001467, BGIOSGA018146, BGIOSGA013057, BGIOSGA008998, BGIOSGA021601, BGIOSGA009015, BGIOSGA037511, BGIOSGA027884, BGIOSGA008433, BGIOSGA039763, BGIOSGA012168, BGIOSGA020698, BGIOSGA037964, BGIOSGA019146, BGIOSGA017298, BGIOSGA025420,
BGIOSGA035413, BGIOSGA007917, BGIOSGA018261, BGIOSGA026262, BGIOSGA027323, BGIOSGA010146, BGIOSGA026210, BGIOSGA010162, BGIOSGA038168, BGIOSGA003506, BGIOSGA035060, BGIOSGA016183, BGIOSGA023830, BGIOSGA025687, BGIOSGA020367, BGIOSGA033614, BGIOSGA034758, BGIOSGA021685, BGIOSGA039527, BGIOSGA029403, BGIOSGA021789, BGIOSGA030668, BGIOSGA015248, BGIOSGA022879, BGIOSGA033937,
BGIOSGA002509, BGIOSGA034463, BGIOSGA002670, BGIOSGA005195, BGIOSGA002465, BGIOSGA010475, BGIOSGA034561, BGIOSGA006234, BGIOSGA037681, BGIOSGA018649, BGIOSGA008396, BGIOSGA002713, BGIOSGA035527, BGIOSGA024387, BGIOSGA029299, BGIOSGA037967, BGIOSGA007749, BGIOSGA029064, BGIOSGA010600, BGIOSGA040621, BGIOSGA025114, BGIOSGA004345, BGIOSGA034931, BGIOSGA027548, BGIOSGA025874,
BGIOSGA016300, BGIOSGA039463, BGIOSGA032345, BGIOSGA020831, BGIOSGA022173, BGIOSGA027360, BGIOSGA020452, BGIOSGA036585, BGIOSGA030033, BGIOSGA027230, BGIOSGA027231, BGIOSGA015757, BGIOSGA024614, BGIOSGA032439, BGIOSGA005088, BGIOSGA036110, BGIOSGA006302, BGIOSGA033423, BGIOSGA035985, BGIOSGA033755, BGIOSGA031489, BGIOSGA033524, BGIOSGA037680, BGIOSGA007163, BGIOSGA018569,
BGIOSGA035766, BGIOSGA010918, BGIOSGA019319, BGIOSGA020225, BGIOSGA020637, BGIOSGA033669, BGIOSGA036184, BGIOSGA029033, BGIOSGA014536, BGIOSGA026216, BGIOSGA004829, BGIOSGA022010, BGIOSGA034896, BGIOSGA009642, BGIOSGA011790, BGIOSGA028340, BGIOSGA003640, BGIOSGA027821, BGIOSGA017666, BGIOSGA019476, BGIOSGA031558, BGIOSGA007944, BGIOSGA001001, BGIOSGA026502, BGIOSGA007079
